# Glycine, serine and threonine metabolism - Tautonia plasticadhaerens
KEGG pathway tpla00260
Organism: Tautonia plasticadhaerens (Prokaryotes > Bacteria > Planctomycetota > Tautonia)
Genes are placed on KEGG's reference pathway by orthology. The organism may not use every step.
Class: Metabolism > Amino acid metabolism

[Threonine biosynthesis, aspartate => homoserine => threonine (module M00018, partly present)]
(1) L-Aspartate => 4-Phospho-L-aspartate. ATP + L-Aspartate <=> ADP + 4-Phospho-L-aspartate (R00480, EC 2.7.2.4). Catalysed by aspartate kinase: lysC (ElP_10310).
(2) 4-Phospho-L-aspartate => L-Aspartate 4-semialdehyde. L-Aspartate 4-semialdehyde + Orthophosphate + NADP+ <=> 4-Phospho-L-aspartate + NADPH + H+ (R02291, EC 1.2.1.11). Catalysed by aspartate-semialdehyde dehydrogenase: asd (ElP_08100).
(3) L-Aspartate 4-semialdehyde <=> L-Homoserine. L-Homoserine + NAD+ <=> L-Aspartate 4-semialdehyde + NADH + H+ (R01773, EC 1.1.1.3). Catalysed by homoserine dehydrogenase: hom (ElP_11110). Alternatively: L-Homoserine + NADP+ <=> L-Aspartate 4-semialdehyde + NADPH + H+ (R01775, EC 1.1.1.3). Catalysed by homoserine dehydrogenase: hom.
(4) L-Homoserine => O-Phospho-L-homoserine. Reaction R01771. No gene is listed for this step.
(5) O-Phospho-L-homoserine => L-Threonine. O-Phospho-L-homoserine + H2O <=> L-Threonine + Orthophosphate (R01466, EC 4.2.3.1). Catalysed by threonine synthase: thrC_1 (ElP_04750), thrC_2 (ElP_24030), thrC_3 (ElP_61260).

[Glycine cleavage system (module M00621, partly present)]
(1) Glycine + Lipoylprotein <=> [Protein]-S8-aminomethyldihydrolipoyllysine + CO2 (R03425, EC 1.4.4.2). Catalysed by glycine cleavage system P protein (glycine dehydrogenase) subunit 1: gcvPA (ElP_30900).
(2) [Protein]-S8-aminomethyldihydrolipoyllysine + Tetrahydrofolate <=> Dihydrolipoylprotein + 5,10-Methylenetetrahydrofolate + Ammonia (R04125, EC 2.1.2.10). Catalysed by glycine cleavage system T protein (aminomethyltransferase): gcvT_2 (ElP_30860).
(3) Dihydrolipoylprotein => Lipoylprotein. Dihydrolipoylprotein + NAD+ <=> Lipoylprotein + NADH + H+ (R03815, EC 1.8.1.4). Catalysed by dihydrolipoyl dehydrogenase: lpd3 (ElP_65190), lpd (ElP_65210).
(4) From the substrate of step 2: Glycine + Tetrahydrofolate => Ammonia + 5,10-Methylenetetrahydrofolate. Glycine + Tetrahydrofolate + NAD+ <=> 5,10-Methylenetetrahydrofolate + Ammonia + CO2 + NADH + H+ (R01221, EC 1.4.1.27). Catalysed by glycine cleavage system P protein (glycine dehydrogenase) subunit 1: gcvPA; dihydrolipoyl dehydrogenase: lpd3, lpd; glycine cleavage system T protein (aminomethyltransferase): gcvT_2; glycine cleavage system H protein: gcvH (ElP_30870).

[Betaine degradation, bacteria, betaine => pyruvate (module M00975, partly present)]
(1) Betaine => N,N-Dimethylglycine. Reaction R13016. No gene is listed for this step.
(2) N,N-Dimethylglycine => Sarcosine. Reaction R01564 or R01565 or R13028. No gene is listed for this step.
(3) Sarcosine => Glycine. Sarcosine + H2O + Oxygen <=> Glycine + Formaldehyde + Hydrogen peroxide (R00610, EC 1.5.3.1). Catalysed by sarcosine oxidase: soxA_2 (ElP_25570).
(4) Glycine <=> L-Serine. 5,10-Methylenetetrahydrofolate + Glycine + H2O <=> Tetrahydrofolate + L-Serine (R00945, EC 2.1.2.1). Catalysed by glycine hydroxymethyltransferase: glyA (ElP_52140).
(5) L-Serine => Pyruvate. L-Serine <=> Pyruvate + Ammonia (R00220, EC 4.3.1.17). Catalysed by L-serine dehydratase: sdaB (ElP_05090).

[Further reactions]
N(alpha)-Acetyl-L-2,4-diaminobutyrate => L-2,4-Diaminobutanoate. N(alpha)-Acetyl-L-2,4-diaminobutyrate + H2O <=> L-2,4-Diaminobutanoate + Acetate (R09801, EC 3.5.1.125). Catalysed by N2-acetyl-L-2,4-diaminobutanoate deacetylase: ElP_04050.
3-Phospho-D-glycerate <=> 3-Phosphonooxypyruvate. 3-Phospho-D-glycerate + NAD+ <=> 3-Phosphonooxypyruvate + NADH + H+ (R01513, EC 1.1.1.95). Catalysed by D-3-phosphoglycerate dehydrogenase / 2-oxoglutarate reductase: serA_1 (ElP_05960), serA_2 (ElP_21070).
(2S,3S)-2-Acetamido-3-hydroxy-4-aminobutyrate => 4-Amino-L-allothreonine. (2S,3S)-2-Acetamido-3-hydroxy-4-aminobutyrate + H2O <=> 4-Amino-L-allothreonine + Acetate (R13639, EC 3.5.1.125). Catalysed by N2-acetyl-L-2,4-diaminobutanoate deacetylase: ElP_04050.
L-Threonine <=> Glycine. L-Threonine <=> Glycine + Acetaldehyde (R00751, EC 4.1.2.48). Catalysed by threonine aldolase: ltaA (ElP_33530).
Glycine <=> Glyoxylate. Glycine + 2-Oxoglutarate <=> Glyoxylate + L-Glutamate (R00372, EC 2.6.1.44). Catalysed by alanine-glyoxylate transaminase / serine-glyoxylate transaminase / serine-pyruvate transaminase: pucG (ElP_17280).
Glycine <=> L-Allothreonine. L-Allothreonine <=> Glycine + Acetaldehyde (R06171, EC 4.1.2.48). Catalysed by threonine aldolase: ltaA.
L-Serine <=> Hydroxypyruvate. L-Serine + Pyruvate <=> Hydroxypyruvate + L-Alanine (R00585, EC 2.6.1.51). Catalysed by alanine-glyoxylate transaminase / serine-glyoxylate transaminase / serine-pyruvate transaminase: pucG.
L-Serine <=> Glycine. L-Serine + Glyoxylate <=> Hydroxypyruvate + Glycine (R00588, EC 2.6.1.45). Catalysed by alanine-glyoxylate transaminase / serine-glyoxylate transaminase / serine-pyruvate transaminase: pucG.
L-Serine => L-Tryptophan. L-Serine + Indoleglycerol phosphate <=> L-Tryptophan + D-Glyceraldehyde 3-phosphate + H2O (R02722, EC 4.2.1.20). Catalysed by tryptophan synthase alpha chain: trpA (ElP_11160).
D-Glycerate => 2-Phospho-D-glycerate. D-Glycerate + ATP <=> 2-Phospho-D-glycerate + ADP (R08572, EC 2.7.1.165). Catalysed by glycerate 2-kinase: garK (ElP_46020).
2-Phospho-D-glycerate <=> 3-Phospho-D-glycerate (R01518, EC 5.4.2.11). Catalysed by 2,3-bisphosphoglycerate-dependent phosphoglycerate mutase: pspA_1 (ElP_03710).
